Cysteine and methionine metabolism - Ferrigenium kumadai
KEGG pathway fku00270
Organism: Ferrigenium kumadai (Prokaryotes > Bacteria > Betaproteobacteria > Ferrigenium)
Derived from the reference map by orthology, which does not show that the pathway is active here.
Class: Metabolism > Amino acid metabolism

Cysteine and methionine are sulfur-containing amino acids. Cysteine is synthesized from serine through different pathways in different organism groups. In bacteria and plants, cysteine is converted from serine (via acetylserine) by transfer of hydrogen sulfide. In animals, methionine-derived homocysteine is used as sulfur source and its condensation product with serine (cystathionine) is converted to cysteine. Cysteine is metabolized to pyruvate in multiple routes. Methionine is an essential amino acid, which animals cannot synthesize. In bacteria and plants, methionine is synthesized from aspartate. S-Adenosylmethionine (SAM), synthesized from methionine and ATP, is a methyl group donor in many important transfer reactions including DNA methylation for regulation of gene expression. SAM may also be used to regenerate methionine in the methionine salvage pathway.

## Cysteine biosynthesis, serine => cysteine (module M00021, complete in this genome)
1) L-Serine <=> O-Acetyl-L-serine. L-Serine + Acetyl-CoA <=> O-Acetyl-L-serine + CoA (R00586, EC 2.3.1.30). Catalysed by serine O-acetyltransferase: cysE_1 (FGKAn22_06790), cysE_2 (FGKAn22_10420).
2) O-Acetyl-L-serine + Hydrogen sulfide => L-Cysteine. O-Acetyl-L-serine + Hydrogen sulfide <=> L-Cysteine + Acetate (R00897, EC 2.5.1.47). Catalysed by cysteine synthase: cysK_1 (FGKAn22_18350), cysK_2 (FGKAn22_21870).

## Methionine biosynthesis, aspartate => homoserine => methionine (module M00017, partly present)
1) L-Aspartate => 4-Phospho-L-aspartate. ATP + L-Aspartate <=> ADP + 4-Phospho-L-aspartate (R00480, EC 2.7.2.4). Catalysed by aspartate kinase: FGKAn22_10370.
2) 4-Phospho-L-aspartate => L-Aspartate 4-semialdehyde. L-Aspartate 4-semialdehyde + Orthophosphate + NADP+ <=> 4-Phospho-L-aspartate + NADPH + H+ (R02291, EC 1.2.1.11). Catalysed by aspartate-semialdehyde dehydrogenase: asd (FGKAn22_08380).
3) L-Aspartate 4-semialdehyde <=> L-Homoserine. L-Homoserine + NAD+ <=> L-Aspartate 4-semialdehyde + NADH + H+ (R01773, EC 1.1.1.3). Catalysed by homoserine dehydrogenase: hom (FGKAn22_06000). Alternatively: L-Homoserine + NADP+ <=> L-Aspartate 4-semialdehyde + NADPH + H+ (R01775, EC 1.1.1.3). Catalysed by homoserine dehydrogenase: hom.
4) L-Homoserine <=> O-Succinyl-L-homoserine. Succinyl-CoA + L-Homoserine <=> CoA + O-Succinyl-L-homoserine (R01777, EC 2.3.1.46). Catalysed by homoserine O-acetyltransferase/O-succinyltransferase: metX (FGKAn22_00760).
5) O-Succinyl-L-homoserine => L-Cystathionine. Reaction R03260. No gene is listed for this step.
6) From the product of step 3: L-Homoserine => O-Phospho-L-homoserine. Reaction R01771. No gene is listed for this step.
7) O-Phospho-L-homoserine => L-Cystathionine. Reaction R13363. No gene is listed for this step.
8) L-Cystathionine => L-Homocysteine. Reaction R01286. No gene is listed for this step.
9) L-Homocysteine => L-Methionine. 5-Methyltetrahydrofolate + L-Homocysteine <=> Tetrahydrofolate + L-Methionine (R00946, EC 2.1.1.13). Catalysed by 5-methyltetrahydrofolate--homocysteine methyltransferase: metH (FGKAn22_00520).

## Methionine degradation (module M00035, partly present)
1) L-Methionine => S-Adenosyl-L-methionine. Orthophosphate + Diphosphate + S-Adenosyl-L-methionine <=> ATP + L-Methionine + H2O (R00177, EC 2.5.1.6). Catalysed by S-adenosylmethionine synthetase: metK (FGKAn22_02110).
2) S-Adenosyl-L-methionine => S-Adenosyl-L-homocysteine. S-Adenosyl-L-methionine + DNA cytosine <=> S-Adenosyl-L-homocysteine + 5-Methylcytosine in DNA (R04858, EC 2.1.1.37). Catalysed by DNA (cytosine-5)-methyltransferase 1: FGKAn22_03800.
3) S-Adenosyl-L-homocysteine => L-Homocysteine. S-Adenosyl-L-homocysteine + H2O <=> Adenosine + L-Homocysteine (R00192, EC 3.13.2.1). Catalysed by adenosylhomocysteinase: ahcY (FGKAn22_02090).
4) L-Serine + L-Homocysteine => L-Cystathionine. Reaction R01290. No gene is listed for this step.

## Further reactions
  S-Adenosylmethioninamine => 5'-Methylthioadenosine. S-Adenosylmethioninamine + Putrescine <=> 5'-Methylthioadenosine + Spermidine (R01920, EC 2.5.1.16). Catalysed by spermidine synthase: FGKAn22_15960.
  5'-Methylthioadenosine => S-Methyl-5-thio-D-ribose 1-phosphate. 5'-Methylthioadenosine + Orthophosphate <=> Adenine + S-Methyl-5-thio-D-ribose 1-phosphate (R01402, EC 2.4.2.28). Catalysed by 5'-methylthioadenosine phosphorylase: mtnP (FGKAn22_16160); purine-nucleoside/S-methyl-5'-thioadenosine phosphorylase / adenosine deaminase: FGKAn22_07710.
  S-Methyl-5-thio-D-ribose 1-phosphate <=> S-Methyl-5-thio-D-ribulose 1-phosphate (R04420, EC 5.3.1.23). Catalysed by methylthioribose-1-phosphate isomerase: mtnA (FGKAn22_16140).
  5'-S-Methyl-5'-thioinosine => S-Methyl-5-thio-D-ribose 1-phosphate. 5'-S-Methyl-5'-thioinosine + Orthophosphate <=> Hypoxanthine + S-Methyl-5-thio-D-ribose 1-phosphate (R09668, EC 2.4.2.44). Catalysed by 5'-methylthioinosine phosphorylase: FGKAn22_09960.
  L-Homoserine => O-Acetyl-L-homoserine. Acetyl-CoA + L-Homoserine <=> CoA + O-Acetyl-L-homoserine (R01776, EC 2.3.1.31). Catalysed by homoserine O-acetyltransferase/O-succinyltransferase: metX.
  2-Oxobutanoate <=> (S)-2-Aminobutanoate. (S)-2-Aminobutanoate + 2-Oxoglutarate <=> 2-Oxobutanoate + L-Glutamate (R10991, EC 2.6.1.42). Catalysed by branched-chain amino acid aminotransferase: ilvE (FGKAn22_08610).
  (S)-2-Aminobutanoate => gamma-L-Glutamyl-L-2-aminobutyrate. ATP + L-Glutamate + (S)-2-Aminobutanoate <=> ADP + Orthophosphate + gamma-L-Glutamyl-L-2-aminobutyrate (R10993, EC 6.3.2.2). Catalysed by glutamate---cysteine ligase: gshA (FGKAn22_00700).
  O-Succinyl-L-homoserine => L-Homocysteine. O-Succinyl-L-homoserine + Hydrogen sulfide <=> L-Homocysteine + Succinate (R01288, EC 2.5.1.-). Catalysed by O-succinylhomoserine sulfhydrylase: metZ (FGKAn22_08520).
  3-Sulfino-L-alanine => 3-Sulfinylpyruvate. 3-Sulfino-L-alanine + 2-Oxoglutarate <=> 3-Sulfinylpyruvate + L-Glutamate (R02619, EC 2.6.1.1). Catalysed by aspartate aminotransferase: aspC (FGKAn22_11580).
  L-Cysteine <=> Mercaptopyruvate. L-Cysteine + 2-Oxoglutarate <=> Mercaptopyruvate + Glutamate (R00896, EC 2.6.1.1). Catalysed by aspartate aminotransferase: aspC.
  L-Cysteate <=> 3-Sulfopyruvate. L-Cysteate + 2-Oxoglutarate <=> 3-Sulfopyruvate + L-Glutamate (R02433, EC 2.6.1.1). Catalysed by aspartate aminotransferase: aspC.
  O-Phospho-L-serine <=> 3-Phosphonooxypyruvate. O-Phospho-L-serine + 2-Oxoglutarate <=> 3-Phosphonooxypyruvate + L-Glutamate (R04173, EC 2.6.1.52). Catalysed by phosphoserine aminotransferase: serC (FGKAn22_08940).
  O-Phospho-L-serine => L-Cysteine. O-Phospho-L-serine + Hydrogen sulfide <=> L-Cysteine + Orthophosphate (R07274, EC 2.5.1.47). Catalysed by cysteine synthase: cysK_1, cysK_2.
  O-Acetyl-L-serine => S-Sulfo-L-cysteine. O-Acetyl-L-serine + Thiosulfate <=> S-Sulfo-L-cysteine + Acetate (R03132, EC 2.5.1.144). Catalysed by S-sulfo-L-cysteine synthase (O-acetyl-L-serine-dependent): cysM (FGKAn22_09620).
  (2R)-3-Sulfolactate <=> 3-Sulfopyruvate. (2R)-3-Sulfolactate + NAD+ <=> 3-Sulfopyruvate + NADH + H+ (R07136, EC 1.1.1.37). Catalysed by malate dehydrogenase: mdh (FGKAn22_13640).

## Compounds on the reference map, across all species
S-Adenosyl-L-methionine; S-Adenosyl-L-homocysteine; Pyruvate; L-Alanine; L-Aspartate; Glutathione; Sulfate; L-Serine; L-Methionine; Sulfite; L-Cysteine; 2-Oxobutanoate; L-Homocysteine; 5'-Methylthioadenosine; 3-Phospho-D-glycerate; L-Homoserine; Hydrogen sulfide; Methanethiol; L-Aspartate 4-semialdehyde; L-Cystine; L-Cysteate; 3-Sulfino-L-alanine; D-Cysteine; Mercaptopyruvate; O-Acetyl-L-serine; O-Phospho-L-serine; O-Acetyl-L-homoserine; O-Succinyl-L-homoserine; S-Adenosylmethioninamine; 4-Methylthio-2-oxobutanoic acid; 1-Aminocyclopropane-1-carboxylate; L-Homocystine; Thiocysteine; Dehydroalanine; L-Cystathionine; (S)-2-Aminobutanoate; L-Methionine S-oxide; 4-Phospho-L-aspartate; 5-Methylthio-D-ribose; N-Formylmethionine; 3-Phosphonooxypyruvate; S-Inosyl-L-homocysteine; S-Ribosyl-L-homocysteine; S-Methyl-5-thio-D-ribose 1-phosphate; S-Methyl-5-thio-D-ribulose 1-phosphate; Nicotianamine; Aminoacyl-L-methionine; S-Glutathionyl-L-cysteine; 3-Sulfinylpyruvate; 3-Sulfopyruvate; 3-Mercaptolactate; S-Sulfo-L-cysteine; Ethylene; 3-(Methylthio)propanoate; Sulfur dioxide; 1-Deoxy-D-xylulose 5-phosphate; HSO3-; (S)-3-Sulfolactate; (2R)-3-Sulfolactate; 1,2-Dihydroxy-5-(methylthio)pent-1-en-3-one; 2,3-Diketo-5-methylthiopentyl-1-phosphate; 2-Hydroxy-3-keto-5-methylthiopentenyl-1-phosphate; N-Acyl-L-homoserine lactone; 5'-S-Methyl-5'-thioinosine; gamma-L-Glutamyl-L-2-aminobutyrate; Ophthalmate; S-Methyl-1-thio-D-xylulose 5-phosphate

## Modules complete in this genome
  Cysteine biosynthesis, serine => cysteine (M00021)

## Related pathways
  Glycolysis / Gluconeogenesis; Alanine, aspartate and glutamate metabolism; Glycine, serine and threonine metabolism; Valine, leucine and isoleucine biosynthesis; Taurine and hypotaurine metabolism; Glutathione metabolism; Pyruvate metabolism; Propanoate metabolism; Pantothenate and CoA biosynthesis; Terpenoid backbone biosynthesis; Sulfur metabolism
